Organism: Methanotorris formicicus Mc-S-70. Proteins placed by automatic annotation (unreviewed entries).

Sub-pathway: D-glycero-alpha-D-manno-heptose 7-phosphate and D-glycero-beta-D-manno-heptose 7-phosphate from sedoheptulose 7-phosphate
Step 1 of 1: D-sedoheptulose-7-phosphate isomerase (EC 5.3.1.28). Genes: gmhA (MetfoDRAFT_1747, H1L123)
  2 D-sedoheptulose 7-phosphate = D-glycero-alpha-D-manno-heptose 7-phosphate + D-glycero-beta-D-manno-heptose 7-phosphate [RHEA:27489]

Pathway: D-glycero-D-manno-heptose 7-phosphate biosynthesis (carbohydrate biosynthesis) in Methanotorris formicicus Mc-S-70.
